Chlorophyll biosynthesis in Morus notabilis

Class: Porphyrin-containing compound metabolism. Proteins placed by automatic annotation (unreviewed entries).

Member: protochlorophyllide reductase (EC 1.3.1.33). Genes: L484_011586 (W9RAC2), L484_025670 (W9RXN6)
  chlorophyllide a + NADP(+) = protochlorophyllide a + NADPH + H(+) [RHEA:11132]
Member: magnesium chelatase (EC 6.6.1.1). Genes: L484_003164 (W9SFU1), L484_006148 (W9SNU8)
  protoporphyrin IX + Mg(2+) + ATP + H2O = Mg-protoporphyrin IX + ADP + phosphate + 3 H(+) [RHEA:13961]
Member: glutamate-1-semialdehyde 2,1-aminomutase (EC 5.4.3.8). Genes: L484_008822 (W9R5H4)
  (S)-4-amino-5-oxopentanoate = 5-aminolevulinate [RHEA:14265]
Member: magnesium-protoporphyrin IX monomethyl ester (oxidative) cyclase (EC 1.14.13.81). Genes: L484_027977 (W9SI76)
  Mg-protoporphyrin IX 13-monomethyl ester + 3 NADPH + 3 O2 + 2 H(+) = 3,8-divinyl protochlorophyllide a + 3 NADP(+) + 5 H2O [RHEA:33235]
Member: 3,8-divinyl protochlorophyllide a 8-vinyl-reductase (NADPH) (EC 1.3.1.75). Genes: L484_008466 (W9RYB8)
  protochlorophyllide a + NADP(+) = 3,8-divinyl protochlorophyllide a + NADPH + H(+) [RHEA:48884]
Other members. Genes: L484_015140 (W9S6Y3)
